Tsr1
Organism: Mus musculus (translated from human by orthology)
Identifier: Q5SWD9
Protein name: Pre-rRNA-processing protein TSR1 homolog

Regulation collected from pathway and interaction resources:
1. Map3k14 (Mitogen-activated protein kinase kinase kinase 14) acts on Tsr1 [PhosphoPoint, SPIKE; PMID 14743216, 17145710]
2. Signalling regulators without a cited paper, each acts on Tsr1: Cdk2 [PhosphoSite, iPTMnet]